Organism: Clostridium frigidicarnis. Proteins placed by automatic annotation (unreviewed entries).

Sub-pathway: (S)-lactate from pyruvate
Step 1 of 1: L-lactate dehydrogenase (EC 1.1.1.27). Genes: ldh (SAMN04488528_1008105, A0A1I0XGD6)
  (S)-lactate + NAD(+) = pyruvate + NADH + H(+) [RHEA:23444]

Pathway: pyruvate fermentation to lactate (fermentation) in Clostridium frigidicarnis.
